# Cell cycle organisation > mitosis and meiosis > chromosome segregation > centromere assembly and maintenance

Organism: Brassica rapa
Source: MapMan bin assignment (PLAZA 5.0)

Cell cycle organisation > mitosis and meiosis > chromosome segregation > centromere assembly and maintenance > chromosome passenger complex (CPC) (5):
- BraA01t00060Z
- BraA03t10683Z
- BraA04t16724Z
- BraA04t18848Z
- BraA05t19521Z

Cell cycle organisation > mitosis and meiosis > chromosome segregation > centromere assembly and maintenance > centromere maintenance factor (GIP) (2):
BraA07t30607Z, BraA07t31513Z

Cell cycle organisation > mitosis and meiosis > chromosome segregation > centromere assembly and maintenance > histone H3 variant (CENH3) (1):
BraA09t42245Z

Cell cycle organisation > mitosis and meiosis > chromosome segregation > centromere assembly and maintenance > CENH3-recruitment factor (KNL2/Mis18) (1):
- BraA02t04720Z

Identifier: 13.3.2.2
Parent bin: Cell cycle organisation > mitosis and meiosis > chromosome segregation
Child terms with annotated genes: Cell cycle organisation > mitosis and meiosis > chromosome segregation > centromere assembly and maintenance > chromosome passenger complex (CPC) (5); Cell cycle organisation > mitosis and meiosis > chromosome segregation > centromere assembly and maintenance > centromere maintenance factor (GIP) (2); Cell cycle organisation > mitosis and meiosis > chromosome segregation > centromere assembly and maintenance > histone H3 variant (CENH3) (1); Cell cycle organisation > mitosis and meiosis > chromosome segregation > centromere assembly and maintenance > CENH3-recruitment factor (KNL2/Mis18) (1)
